# Ubiquinone and other terpenoid-quinone biosynthesis - Ehrlichia ruminantium Welgevonden (France)
KEGG pathway erw00130
Organism: Ehrlichia ruminantium Welgevonden (France) (Prokaryotes > Bacteria > Alphaproteobacteria > Ehrlichia)
Derived from the reference map by orthology, which does not show that the pathway is active here.
Class: Metabolism > Metabolism of cofactors and vitamins

Ubiquinone biosynthesis, prokaryotes, chorismate (+ polyprenyl-PP) => ubiquinol (module M00117, partly present)
(1) Chorismate <=> 4-Hydroxybenzoate. Reaction R01302. No gene is listed for this step.
(2) 4-Hydroxybenzoate + all-trans-Polyprenyl diphosphate => 4-Hydroxy-3-polyprenylbenzoate. all-trans-Polyprenyl diphosphate + 4-Hydroxybenzoate <=> 4-Hydroxy-3-polyprenylbenzoate + Diphosphate (R05000, EC 2.5.1.39). Catalysed by 4-hydroxybenzoate polyprenyltransferase: ubiA (ERWE_CDS_06080).
(3) 4-Hydroxy-3-polyprenylbenzoate => 2-Polyprenylphenol. Reaction R04985. No gene is listed for this step.
(4) 2-Polyprenylphenol => 2-Polyprenyl-6-hydroxyphenol. Reaction R08768. No gene is listed for this step.
(5) 2-Polyprenyl-6-hydroxyphenol => 2-Polyprenyl-6-methoxyphenol. 2-Polyprenyl-6-hydroxyphenol + S-Adenosyl-L-methionine <=> 2-Polyprenyl-6-methoxyphenol + S-Adenosyl-L-homocysteine (R08769, EC 2.1.1.222). Catalysed by 2-polyprenyl-6-hydroxyphenyl methylase / 3-demethylubiquinone-9 3-methyltransferase: ubiG (ERWE_CDS_04270).
(6) 2-Polyprenyl-6-methoxyphenol => 2-Methoxy-6-all-trans-polyprenyl-1,4-benzoquinol. 2-Polyprenyl-6-methoxyphenol + Oxygen <=> 2-Methoxy-6-all-trans-polyprenyl-1,4-benzoquinol + H2O (R12658, EC 1.14.13.-). Catalysed by 2-octaprenyl-6-methoxyphenol hydroxylase: ERWE_CDS_09530.
(7) 2-Methoxy-6-all-trans-polyprenyl-1,4-benzoquinol => 5-Methoxy-2-methyl-3-(all-trans-polyprenyl)benzene-1,4-diol. S-Adenosyl-L-methionine + 2-Methoxy-6-all-trans-polyprenyl-1,4-benzoquinol <=> S-Adenosyl-L-homocysteine + 5-Methoxy-2-methyl-3-(all-trans-polyprenyl)benzene-1,4-diol (R09737, EC 2.1.1.201). Catalysed by demethylmenaquinone methyltransferase / 2-methoxy-6-polyprenyl-1,4-benzoquinol methylase: ubiE (ERWE_CDS_08130).
(8) 5-Methoxy-2-methyl-3-(all-trans-polyprenyl)benzene-1,4-diol => 3-Demethylubiquinol. 5-Methoxy-2-methyl-3-(all-trans-polyprenyl)benzene-1,4-diol + Reduced acceptor + Oxygen <=> 3-Demethylubiquinol + Acceptor + H2O (R12067, EC 1.14.99.60). Catalysed by 3-demethoxyubiquinol 3-hydroxylase: coq7 (ERWE_CDS_02240).
(9) 3-Demethylubiquinol => Ubiquinol. S-Adenosyl-L-methionine + 3-Demethylubiquinol <=> S-Adenosyl-L-homocysteine + Ubiquinol (R12657, EC 2.1.1.64). Catalysed by 2-polyprenyl-6-hydroxyphenyl methylase / 3-demethylubiquinone-9 3-methyltransferase: ubiG.

Further reactions
- Demethylmenaquinol => Menaquinol. Demethylmenaquinol + S-Adenosyl-L-methionine <=> Menaquinol + S-Adenosyl-L-homocysteine (R09736, EC 2.1.1.163). Catalysed by demethylmenaquinone methyltransferase / 2-methoxy-6-polyprenyl-1,4-benzoquinol methylase: ubiE.
- Links 2-Polyprenyl-3-methyl-6-methoxy-1,4-benzoquinone and 2-Polyprenyl-3-methyl-5-hydroxy-6-methoxy-1,4-benzoquinone. 2-Polyprenyl-3-methyl-6-methoxy-1,4-benzoquinone + Reduced acceptor + Oxygen <=> 2-Polyprenyl-3-methyl-5-hydroxy-6-methoxy-1,4-benzoquinone + Acceptor + H2O (R08775, EC 1.14.13.-). Catalysed by 3-demethoxyubiquinol 3-hydroxylase: coq7.
- 2-Polyprenyl-6-methoxyphenol + Oxygen <=> 2-Polyprenyl-6-methoxy-1,4-benzoquinone + H2O (R08773, EC 1.14.13.-). Catalysed by 2-octaprenyl-6-methoxyphenol hydroxylase: ERWE_CDS_09530.
- 2-Polyprenyl-6-methoxy-1,4-benzoquinone + S-Adenosyl-L-methionine <=> 2-Polyprenyl-3-methyl-6-methoxy-1,4-benzoquinone + S-Adenosyl-L-homocysteine (R08774). Catalysed by demethylmenaquinone methyltransferase / 2-methoxy-6-polyprenyl-1,4-benzoquinol methylase: ubiE.
